L-phenylalanine biosynthesis in Novacetimonas maltaceti

Class: Amino-acid biosynthesis. Proteins placed by automatic annotation (unreviewed entries).

Sub-pathway: phenylpyruvate from prephenate
Step 1 of 1: prephenate dehydratase (EC 4.2.1.51). Genes: KMAL_32260 (A0A2S3VX06), pheA (KMAL_01750, A0A2S3W5Z8)
  prephenate + H(+) = 3-phenylpyruvate + CO2 + H2O [RHEA:21648]
